MapMan bin: Chromatin organisation > DNA methylation > RNA-directed DNA methylation (RdDM) pathway > DNA methylation accessory complex (DDR) > component DMS3
Species: Setaria italica
Database: MapMan bin assignment (PLAZA 5.0)
Identifier: 12.5.1.14.2
Parent bin: Chromatin organisation > DNA methylation > RNA-directed DNA methylation (RdDM) pathway > DNA methylation accessory complex (DDR)

Genes assigned to this bin (1):
- Seita.5G005100
